IMP biosynthesis via salvage pathway in Alternaria alternata

Class: Purine metabolism. Proteins placed by automatic annotation (unreviewed entries).

Other members. Genes: CC77DRAFT_486143 (A0A177D5J6)
